LPS lipid A biosynthesis in Propioniciclava sinopodophylli

Class: Bacterial outer membrane biogenesis. Proteins placed by automatic annotation (unreviewed entries).

Member: UDP-N-acetylglucosamine diphosphorylase (EC 2.7.7.23); glucosamine-1-phosphate N-acetyltransferase (EC 2.3.1.157). Genes: glmU (ET989_13130, A0A4Q9KD41)
  N-acetyl-alpha-D-glucosamine 1-phosphate + UTP + H(+) = UDP-N-acetyl-alpha-D-glucosamine + diphosphate [RHEA:13509]
  alpha-D-glucosamine 1-phosphate + acetyl-CoA = N-acetyl-alpha-D-glucosamine 1-phosphate + CoA + H(+) [RHEA:13725]
